Protein modification > glycosylation > N-linked glycosylation > DPMS dolichol-phosphate-mannose synthase complex > catalytic component DPMS1
Setaria viridis, MapMan bin assignment (PLAZA 5.0)

Identifier: 18.1.1.2.1
Parent bin: Protein modification > glycosylation > N-linked glycosylation > DPMS dolichol-phosphate-mannose synthase complex

Genes assigned to this bin (2):
- LOC117835919 (dolichol-phosphate mannosyltransferase subunit 1)
- Sevir.9G017800
